16bestgem Ascophyllum nodosum MALE: mevalonate pathway II (archaea)
Organism: Ascophyllum nodosum
6 reactions and 32 genes.

1. (R)-Mevalonate:NADP+ oxidoreductase (CoA acylating)
   2 NADP+ + CoA + (R)-mevalonate <=> 2 H+ + 2 NADPH + (S)-3-hydroxy-3-methylglutaryl-CoA  (cytosol)
   Genes: (A_nodosum_M_contig443_10_2) or (A_nodosum_M_contig4132_7_2) or (A_nodosum_M_contig4132_7_2 and A_nodosum_M_contig443_10_2) or (A_nodosum_M_contig130_76_1 and A_nodosum_M_contig821_22_7)

2. (S)-3-Hydroxy-3-methylglutaryl-CoA acetoacetyl-CoA-lyase
   acetoacetyl-CoA + H2O + acetyl-CoA <=> H+ + CoA + (S)-3-hydroxy-3-methylglutaryl-CoA  (cytosol)
   Genes: (A_nodosum_M_contig66_19_1) or (A_nodosum_M_contig83_28_2) or (A_nodosum_M_contig596_25_1) or (A_nodosum_M_contig83_28_2 and A_nodosum_M_contig596_25_1) or (A_nodosum_M_contig67_104_1 and A_nodosum_M_contig67_104_17 and A_nodosum_M_contig67_106_1 and A_nodosum_M_contig67_107_1 and A_nodosum_M_contig67_105_1)

3. Acetyl-CoA:acetyl-CoA C-acetyltransferase
   2 acetyl-CoA <=> acetoacetyl-CoA + CoA  (cytosol)
   Genes: (A_nodosum_M_contig515_4_2) or (A_nodosum_M_contig809_7_2) or (A_nodosum_M_contig1156_9_4) or (A_nodosum_M_contig1058_44_2 and A_nodosum_M_contig4950_8_1) or (A_nodosum_M_contig1318_15_1) or (A_nodosum_M_contig305_1_4) or (A_nodosum_M_contig2161_6_1) or (A_nodosum_M_contig7071_1_1) or (A_nodosum_M_contig191_22_2)

4. ATP:(R)-mevalonate 5-phosphotransferase
   (R)-mevalonate + ATP <=> H+ + (R)-5-phosphomevalonate + ADP  (cytosol)
   Genes: (A_nodosum_M_contig127_99_1 and A_nodosum_M_contig127_77_1) or (A_nodosum_M_contig127_77_1) or (A_nodosum_M_contig127_99_1) or (A_nodosum_M_contig127_99_1 and A_nodosum_M_contig127_98_1 and A_nodosum_M_contig127_77_1) or (A_nodosum_M_contig127_98_1)

5. ATP:isopentenyl phosphate phosphotransferase
   3-methylbut-3-en-1-yl phosphate + ATP <=> 3-methylbut-3-en-1-yl diphosphate + ADP  (cytosol)
   Genes: A_nodosum_M_contig5837_1_2

6. Isopentenyl-diphosphate delta3-delta2-isomerase
   3-methylbut-3-en-1-yl diphosphate <=> prenyl diphosphate  (cytosol)
   Genes: (A_nodosum_M_contig2261_6_2) or (A_nodosum_M_contig130_33_2) or (A_nodosum_M_contig205_64_1 and A_nodosum_M_contig205_64_2 and A_nodosum_M_contig2953_24_1 and A_nodosum_M_contig1263_7_2)

Genes: A_nodosum_M_contig443_10_2, A_nodosum_M_contig4132_7_2, A_nodosum_M_contig130_76_1, A_nodosum_M_contig821_22_7, A_nodosum_M_contig515_4_2, A_nodosum_M_contig809_7_2, A_nodosum_M_contig1156_9_4, A_nodosum_M_contig1058_44_2, A_nodosum_M_contig4950_8_1, A_nodosum_M_contig1318_15_1, A_nodosum_M_contig305_1_4, A_nodosum_M_contig2161_6_1, A_nodosum_M_contig7071_1_1, A_nodosum_M_contig191_22_2, A_nodosum_M_contig66_19_1, A_nodosum_M_contig83_28_2, A_nodosum_M_contig596_25_1, A_nodosum_M_contig67_104_1, A_nodosum_M_contig67_104_17, A_nodosum_M_contig67_106_1, A_nodosum_M_contig67_107_1, A_nodosum_M_contig67_105_1, A_nodosum_M_contig2261_6_2, A_nodosum_M_contig130_33_2, A_nodosum_M_contig205_64_1, A_nodosum_M_contig205_64_2, A_nodosum_M_contig2953_24_1, A_nodosum_M_contig1263_7_2, A_nodosum_M_contig127_99_1, A_nodosum_M_contig127_77_1, A_nodosum_M_contig127_98_1, A_nodosum_M_contig5837_1_2